Isopentenyl diphosphate biosynthesis via DXP pathway in Hymenobacter perfusus

Class: Isoprenoid biosynthesis. Proteins placed by automatic annotation (unreviewed entries).

Sub-pathway: isopentenyl diphosphate from 1-deoxy-D-xylulose 5-phosphate
Step 1 of 6: 1-deoxy-D-xylulose-5-phosphate reductoisomerase (EC 1.1.1.267). Genes: dxr (EI293_00715, A0A3R9MMI9)
  2-C-methyl-D-erythritol 4-phosphate + NADP(+) = 1-deoxy-D-xylulose 5-phosphate + NADPH + H(+) [RHEA:13717]
Step 2 of 6: 2-C-methyl-D-erythritol 4-phosphate cytidylyltransferase (EC 2.7.7.60). Genes: ispD (EI293_12940, A0A3R9MKM5)
  2-C-methyl-D-erythritol 4-phosphate + CTP + H(+) = 4-CDP-2-C-methyl-D-erythritol + diphosphate [RHEA:13429]
Step 3 of 6: 4-(cytidine 5'-diphospho)-2-C-methyl-D-erythritol kinase (EC 2.7.1.148). Genes: ispE (EI293_18290, A0A3R9UV96)
  4-CDP-2-C-methyl-D-erythritol + ATP = 4-CDP-2-C-methyl-D-erythritol 2-phosphate + ADP + H(+) [RHEA:18437]
Step 4 of 6: 2-C-methyl-D-erythritol 2,4-cyclodiphosphate synthase (EC 4.6.1.12). Genes: ispF (EI293_13800, A0A428K9G5)
  4-CDP-2-C-methyl-D-erythritol 2-phosphate = 2-C-methyl-D-erythritol 2,4-cyclic diphosphate + CMP [RHEA:23864]
Step 5 of 6: (E)-4-hydroxy-3-methylbut-2-enyl-diphosphate synthase (flavodoxin) (EC 1.17.7.3); (E)-4-hydroxy-3-methylbut-2-enyl-diphosphate synthase (ferredoxin) (EC 1.17.7.1). Genes: ispG (EI293_09480, A0A3R9NDK2)
  (2E)-4-hydroxy-3-methylbut-2-enyl diphosphate + oxidized [flavodoxin] + H2O + 2 H(+) = 2-C-methyl-D-erythritol 2,4-cyclic diphosphate + reduced [flavodoxin] [RHEA:43604]
  (2E)-4-hydroxy-3-methylbut-2-enyl diphosphate + 2 oxidized [2Fe-2S]-[ferredoxin] + H2O = 2-C-methyl-D-erythritol 2,4-cyclic diphosphate + 2 reduced [2Fe-2S]-[ferredoxin] + H(+) [RHEA:26119]
Step 6 of 6: 4-hydroxy-3-methylbut-2-enyl diphosphate reductase (EC 1.17.7.4). Genes: ispH (EI293_18685, A0A428K3N5)
  isopentenyl diphosphate + 2 oxidized [2Fe-2S]-[ferredoxin] + H2O = (2E)-4-hydroxy-3-methylbut-2-enyl diphosphate + 2 reduced [2Fe-2S]-[ferredoxin] + 2 H(+) [RHEA:24488]
  dimethylallyl diphosphate + 2 oxidized [2Fe-2S]-[ferredoxin] + H2O = (2E)-4-hydroxy-3-methylbut-2-enyl diphosphate + 2 reduced [2Fe-2S]-[ferredoxin] + 2 H(+) [RHEA:24825]
